# Nitrogen metabolism - Gryllotalpicola protaetiae
KEGG pathway gry00910
Organism: Gryllotalpicola protaetiae (Prokaryotes > Bacteria > Actinomycetota > Gryllotalpicola)
Genes are placed on KEGG's reference pathway by orthology. The organism may not use every step.
Only part of this genome's gene assignments is listed here.
Class: Metabolism > Energy metabolism

## Reactions
  CO2 => HCO3-. HCO3- + H+ <=> CO2 + H2O (R10092, EC 4.2.1.1). Catalysed by carbonic anhydrase: D7I44_11235.
